Tricarboxylic acid cycle in Actinomyces slackii

Class: Carbohydrate metabolism. Proteins placed by automatic annotation (unreviewed entries).

Sub-pathway: (S)-malate from fumarate
Step 1 of 1: fumarate hydratase (EC 4.2.1.2). Genes: fumC-1 (NCTC11923_01271, A0A448KCJ4)
  (S)-malate = fumarate + H2O [RHEA:12460]

Sub-pathway: isocitrate from oxaloacetate
Step 1 of 2: citrate synthase (unknown stereospecificity) (EC 2.3.3.16); citrate (Si)-synthase (EC 2.3.3.1). Genes: gltA2 (NCTC11923_02661, A0A3S4TEA9)
  oxaloacetate + acetyl-CoA + H2O = citrate + CoA + H(+) [RHEA:16845]
Step 2 of 2: aconitate hydratase (EC 4.2.1.3); 2-methylisocitrate dehydratase (EC 4.2.1.99). Genes: acnA (NCTC11923_01726, A0A3S4WHJ9)
  citrate = D-threo-isocitrate [RHEA:10336]
  (2S,3R)-3-hydroxybutane-1,2,3-tricarboxylate = 2-methyl-cis-aconitate + H2O [RHEA:17941]

Sub-pathway: succinyl-CoA from 2-oxoglutarate (dehydrogenase route)
Step 1 of 1: dihydrolipoyllysine-residue succinyltransferase (EC 2.3.1.61); oxoglutarate dehydrogenase (succinyl-transferring) (EC 1.2.4.2). Genes: kgd (NCTC11923_02436, A0A3S4WLT8)
  N(6)-[(R)-dihydrolipoyl]-L-lysyl-[protein] + succinyl-CoA = N(6)-[(R)-S(8)-succinyldihydrolipoyl]-L-lysyl-[protein] + CoA [RHEA:15213]
  N(6)-[(R)-lipoyl]-L-lysyl-[protein] + 2-oxoglutarate + H(+) = N(6)-[(R)-S(8)-succinyldihydrolipoyl]-L-lysyl-[protein] + CO2 [RHEA:12188]

Sub-pathway: succinate from succinyl-CoA (ligase route)
Step 1 of 1: succinate--CoA ligase (ADP-forming) (EC 6.2.1.5); succinate--CoA ligase (GDP-forming) (EC 6.2.1.4). Genes: sucD (NCTC11923_01330, A0A3S4WK72), sucC (NCTC11923_01329, A0A448KCP4)
  succinate + ATP + CoA = succinyl-CoA + ADP + phosphate [RHEA:17661]
  GTP + succinate + CoA = succinyl-CoA + GDP + phosphate [RHEA:22120]
